A KEGG organism pathway
Organism: Christiangramia flava (Prokaryotes > Bacteria > Bacteroidota > Christiangramia)
Genes are placed on KEGG's reference pathway by orthology. The organism may not use every step.

Reactions
Trinitrotoluene => 4-Hydroxylamino-2,6-dinitrotoluene. Trinitrotoluene + 2 NADPH + 2 H+ <=> 4-Hydroxylamino-2,6-dinitrotoluene + 2 NADP+ + H2O (R08014, EC 1.-.-.-). Catalysed by N-ethylmaleimide reductase: GRFL_0683.
Trinitrotoluene => 4-Hydroxylamino-2,6-dinitrotoluene. Trinitrotoluene + 2 NADH + 2 H+ <=> 4-Hydroxylamino-2,6-dinitrotoluene + 2 NAD+ + H2O (R08017, EC 1.-.-.-). Catalysed by N-ethylmaleimide reductase: GRFL_0683.
Trinitrotoluene => 2-Hydroxylamino-4,6-dinitrotoluene. Trinitrotoluene + 2 NADH + 2 H+ <=> 2-Hydroxylamino-4,6-dinitrotoluene + 2 NAD+ + H2O (R08042, EC 1.-.-.-). Catalysed by N-ethylmaleimide reductase: GRFL_0683.

This pathway is Nitrotoluene degradation - Christiangramia flava.
KEGG pathway gfl00633
Class: Metabolism > Xenobiotics biodegradation and metabolism
